Organism: Davidia involucrata
Source: MapMan bin assignment (PLAZA 5.0)

Genes assigned to this bin (2):
- Dinv28866
- Dinv44053

MapMan bin: Cell cycle organisation > mitosis and meiosis > sister chromatid separation > cohesin loading > adherin-recruiting kinase (CDC7)
Identifier: 13.3.4.2.2
Parent bin: Cell cycle organisation > mitosis and meiosis > sister chromatid separation > cohesin loading
